L-tryptophan biosynthesis in Sulfurimicrobium lacus

Class: Amino-acid biosynthesis. Proteins placed by automatic annotation (unreviewed entries).

Sub-pathway: L-tryptophan from chorismate
Step 1 of 5: anthranilate synthase (EC 4.1.3.27). Genes: trpE_1 (SKTS_03240, A0A6F8V6W9)
  chorismate + L-glutamine = anthranilate + pyruvate + L-glutamate + H(+) [RHEA:21732]
Step 2 of 5: anthranilate phosphoribosyltransferase (EC 2.4.2.18). Genes: trpD (SKTS_01450, A0A6F8V909)
  N-(5-phospho-beta-D-ribosyl)anthranilate + diphosphate = 5-phospho-alpha-D-ribose 1-diphosphate + anthranilate [RHEA:11768]
Step 3 of 5: phosphoribosylanthranilate isomerase (EC 5.3.1.24). Genes: trpF (SKTS_13070, A0A6F8VB95)
  N-(5-phospho-beta-D-ribosyl)anthranilate = 1-(2-carboxyphenylamino)-1-deoxy-D-ribulose 5-phosphate [RHEA:21540]
Step 4 of 5: indole-3-glycerol-phosphate synthase (EC 4.1.1.48). Genes: trpC (SKTS_01440, A0A6F8V6E4)
  1-(2-carboxyphenylamino)-1-deoxy-D-ribulose 5-phosphate + H(+) = (1S,2R)-1-C-(indol-3-yl)glycerol 3-phosphate + CO2 + H2O [RHEA:23476]
Step 5 of 5: tryptophan synthase (EC 4.2.1.20). Genes: trpB_1 (SKTS_02490, A0A6F8V6A6), trpA (SKTS_13090, A0A6F8V9A6), trpB_2 (SKTS_13080, A0A6F8VBS9)
  (1S,2R)-1-C-(indol-3-yl)glycerol 3-phosphate + L-serine = D-glyceraldehyde 3-phosphate + L-tryptophan + H2O [RHEA:10532]
